# Nitrogen metabolism - Brachybacterium sp. SGAir0954
KEGG pathway brr00910
Organism: Brachybacterium sp. SGAir0954 (Prokaryotes > Bacteria > Actinomycetota > Brachybacterium)
Derived from the reference map by orthology, which does not show that the pathway is active here.
Class: Metabolism > Energy metabolism

The biological process of the nitrogen cycle is a complex interplay among different microorganisms catalyzing different reactions, where nitrogen is found in various oxidation states ranging from +5 in nitrate to -3 in ammonia. The core nitrogen cycle involves four reduction pathways and two oxidation pathways. Nitrogen fixation is the process of reducing atmospheric molecular nitrogen to ammonia, a biologically useful reduced form incorporated into amino acids and other vital compounds. The ability of fixing atmospheric nitrogen by the nitrogenase enzyme complex is present in restricted prokaryotes (diazotrophs). The other reduction pathways are assimilatory nitrate reduction and dissimilatory nitrate reduction both for conversion to ammonia, and denitrification. Denitrification is a respiration in which nitrate or nitrite is reduced as a terminal electron acceptor under low oxygen or anoxic conditions, producing gaseous nitrogen compounds (N2, NO and N2O) to the atmosphere. The two oxidation pathways are nitrification and anaerobic ammonium oxidation (anammox). Nitrification is the oxidation of ammonia (NH3) with oxygen into nitrite followed by the oxidation of nitrite into nitrate. The first step is performed by ammonia-oxidizing microorganisms (e.g., Nitrosomonas and Nitrosococcus) and the second step by nitrite-oxidizing microorganisms (e.g., Nitrobacter). Anammox is a biochemical process of oxidizing ammonium (NH4+) into dinitrogen gas (N2) using nitrite as an electron acceptor. It occurs in the anammoxosome, a membrane bound compartment inside the cytoplasm, of anammox bacteria (e.g., Planctomycetes).

Assimilatory nitrate reduction, nitrate => ammonia (module M00531, partly present)
(1) Nitrate <=> Nitrite. Nitrite + Acceptor + H2O <=> Nitrate + Reduced acceptor (R00798, EC 1.7.99.-). Catalysed by assimilatory nitrate reductase electron transfer subunit: C1N80_13985; assimilatory nitrate reductase catalytic subunit: C1N80_13990.
(2) Nitrite => Ammonia. Ammonia + 3 NAD+ + 2 H2O <=> Nitrite + 3 NADH + 3 H+ (R00787, EC 1.7.1.15). Catalysed by nitrite reductase (NADH) large subunit: C1N80_10090, C1N80_09490; nitrite reductase (NADH) small subunit: nirD (C1N80_10095), C1N80_09485.

Further reactions
- Ammonia => L-Glutamine. ATP + L-Glutamate + Ammonia <=> ADP + Orthophosphate + L-Glutamine (R00253, EC 6.3.1.2). Catalysed by glutamine synthetase: C1N80_10680, glnA (C1N80_10705).
- L-Glutamate <=> Ammonia. L-Glutamate + NADP+ + H2O <=> 2-Oxoglutarate + Ammonia + NADPH + H+ (R00248, EC 1.4.1.13, 1.4.1.4). Catalysed by glutamate dehydrogenase (NADP+): C1N80_03425; glutamate synthase (NADPH) large chain: C1N80_11465; glutamate synthase (NADPH) small chain: gltD (C1N80_11460).
- L-Glutamine => L-Glutamate. 2 L-Glutamate + NADP+ <=> L-Glutamine + 2-Oxoglutarate + NADPH + H+ (R00114, EC 1.4.1.13). Catalysed by glutamate synthase (NADPH) large chain: C1N80_11465; glutamate synthase (NADPH) small chain: gltD.
- CO2 => HCO3-. HCO3- + H+ <=> CO2 + H2O (R10092, EC 4.2.1.1). Catalysed by carbonic anhydrase: C1N80_03650.
- HCO3- + Cyanate => Carbamate. Cyanate + H+ + HCO3- <=> CO2 + Carbamate (R03546, EC 4.2.1.104). Catalysed by cyanate lyase: cynS (C1N80_07325).
- 2-Nitropropane => Nitrite. Ethylnitronate + Oxygen + Reduced FMN <=> Acetaldehyde + Nitrite + FMN + H2O (R00025, EC 1.13.12.16). Catalysed by nitronate monooxygenase: C1N80_12930.

Other genes on the map
- C1N80_09555: MFS transporter [K02575]
